Organism: Limimonas halophila. Proteins placed by automatic annotation (unreviewed entries).

Sub-pathway: 7,8-dihydroneopterin triphosphate from GTP
Step 1 of 1: GTP cyclohydrolase I (EC 3.5.4.16). Genes: SAMN05216241_101600 (A0A1G7MG22), folE (SAMN05216241_11139, A0A1G7U1N5)
  GTP + H2O = 7,8-dihydroneopterin 3'-triphosphate + formate + H(+) [RHEA:17473]

Pathway: 7,8-dihydroneopterin triphosphate biosynthesis (cofactor biosynthesis) in Limimonas halophila.
